Tricarboxylic acid cycle in Lachnellula hyalina

Class: Carbohydrate metabolism. Proteins placed by automatic annotation (unreviewed entries).

Sub-pathway: succinate from succinyl-CoA (ligase route)
Step 1 of 1: succinate--CoA ligase (ADP-forming) (EC 6.2.1.5). Genes: tca-8 (LHYA1_G001367, A0A8H8R849), tca-9 (LHYA1_G005223, A0A8H8TZK4)
  succinate + ATP + CoA = succinyl-CoA + ADP + phosphate [RHEA:17661]

Sub-pathway: fumarate from succinate (eukaryal route)
Step 1 of 1: succinate dehydrogenase (EC 1.3.5.1). Genes: sdh1_0 (LHYA1_G006428, A0A8H8QZG4), sdh1_1 (LHYA1_G004260, A0A8H8R2D8), SDH2 (LHYA1_G004289, A0A8H8TZP6)
  a quinone + succinate = fumarate + a quinol [RHEA:40523]
